Glycerophospholipid metabolism in Fukomys damarensis

Class: Membrane lipid metabolism. Proteins placed by automatic annotation (unreviewed entries).

Member: glycerone-phosphate O-acyltransferase (EC 2.3.1.42). Genes: H920_04354 (A0A091DVD8)
  dihydroxyacetone phosphate + an acyl-CoA = a 1-acylglycerone 3-phosphate + CoA [RHEA:17657]
  dihydroxyacetone phosphate + hexadecanoyl-CoA = 1-hexadecanoylglycerone 3-phosphate + CoA [RHEA:40715]
